Organism: Danio rerio

Receptors in cell-cell communication lists:
1. itgav: listed by ConnectomeDB2025; inferred from the human pair; PMID 11877390
2. itgav+itgb3a: listed by CellChatDB; ANGPTL signalling; secreted signaling; PMID 30049845
3. itgav+itgb3b: listed by CellChatDB; ANGPTL signalling; secreted signaling; PMID 30049845
4. itgb3b: listed by ConnectomeDB2025; inferred from the human pair; PMID 11877390

Ligand: angptl3